Fatty acid beta-oxidation in Anoxybacillus flavithermus

Class: Lipid metabolism. Proteins placed by automatic annotation (unreviewed entries).

Member: 3-hydroxyacyl-CoA dehydrogenase (EC 1.1.1.35). Genes: TAF16_1312 (A0A178TI25)
  a (3S)-3-hydroxyacyl-CoA + NAD(+) = a 3-oxoacyl-CoA + NADH + H(+) [RHEA:22432]
